Pathway: Pyruvate metabolism - Gallus gallus (chicken)
KEGG pathway gga00620
Organism: Gallus gallus (chicken) (Eukaryotes > Animals > Birds > Galliformes)
Projected from a reference pathway through KEGG orthologs, so not all of it need apply to this organism.
Class: Metabolism > Carbohydrate metabolism

## Pyruvate oxidation, pyruvate => acetyl-CoA (module M00307, complete in this genome)
Step 1: Pyruvate + Thiamin diphosphate => 2-(alpha-Hydroxyethyl)thiamine diphosphate. Pyruvate + Thiamin diphosphate <=> 2-(alpha-Hydroxyethyl)thiamine diphosphate + CO2 (R00014, EC 1.2.4.1). Catalysed by pyruvate dehydrogenase E1 component subunit alpha: PDHA2 (418610); pyruvate dehydrogenase E1 component subunit beta: PDHB (416066).
Step 2: 2-(alpha-Hydroxyethyl)thiamine diphosphate + Enzyme N6-(lipoyl)lysine <=> [Dihydrolipoyllysine-residue acetyltransferase] S-acetyldihydrolipoyllysine + Thiamin diphosphate (R03270, EC 1.2.4.1). Catalysed by pyruvate dehydrogenase E1 component subunit alpha: PDHA2; pyruvate dehydrogenase E1 component subunit beta: PDHB.
Step 3: [Dihydrolipoyllysine-residue acetyltransferase] S-acetyldihydrolipoyllysine <=> Acetyl-CoA + Enzyme N6-(dihydrolipoyl)lysine. Acetyl-CoA + Enzyme N6-(dihydrolipoyl)lysine <=> CoA + [Dihydrolipoyllysine-residue acetyltransferase] S-acetyldihydrolipoyllysine (R02569, EC 2.3.1.12). Catalysed by pyruvate dehydrogenase E2 component (dihydrolipoyllysine-residue acetyltransferase): DLAT (419796).
  Alternative to steps 1-3: Pyruvate => Acetyl-CoA. Pyruvate + CoA + NAD+ <=> Acetyl-CoA + CO2 + NADH + H+ (R00209, EC 1.2.1.104). Catalysed by pyruvate dehydrogenase E1 component subunit alpha: PDHA2; pyruvate dehydrogenase E1 component subunit beta: PDHB; dihydrolipoyl dehydrogenase: DLD (417699); pyruvate dehydrogenase E2 component (dihydrolipoyllysine-residue acetyltransferase): DLAT.
Step 4: Enzyme N6-(dihydrolipoyl)lysine <=> Enzyme N6-(lipoyl)lysine. Enzyme N6-(dihydrolipoyl)lysine + NAD+ <=> Enzyme N6-(lipoyl)lysine + NADH + H+ (R07618, EC 1.8.1.4). Catalysed by dihydrolipoyl dehydrogenase: DLD.

## Further reactions
  (S)-Malate <=> Pyruvate + CO2. (S)-Malate + NADP+ <=> Pyruvate + CO2 + NADPH + H+ (R00216, EC 1.1.1.40). Catalysed by malate dehydrogenase (oxaloacetate-decarboxylating)(NADP+): ME1 (374189), ME3 (419019).
  Oxaloacetate <=> (S)-Malate. (S)-Malate + NAD+ <=> Oxaloacetate + NADH + H+ (R00342, EC 1.1.1.37). Catalysed by malate dehydrogenase: MDH1 (421281); malate dehydrogenase: MDH2 (417517).
  Phosphoenolpyruvate => Pyruvate. ATP + Pyruvate <=> ADP + Phosphoenolpyruvate (R00200, EC 2.7.1.40). Catalysed by pyruvate kinase: PKLR (396456).
  Acetyl phosphate => Acetate. Acetyl phosphate + H2O <=> Acetate + Orthophosphate (R00317, EC 3.6.1.7). Catalysed by acylphosphatase: ACYP2 (421217), ACYP1 (423361).
  Acetyl-CoA => Acetate. Acetyl-CoA + H2O <=> CoA + Acetate (R00227, EC 3.1.2.1). Catalysed by acetyl-CoA hydrolase: ACOT12 (431627).
  Acetate <=> Acetyl adenylate. ATP + Acetate <=> Diphosphate + Acetyl adenylate (R00316, EC 6.2.1.1). Catalysed by acetyl-CoA synthetase: ACSS1A (416714), ACSS2 (419158), ACSS1B (423347).
  Acetyl adenylate <=> Acetyl-CoA. Acetyl adenylate + CoA <=> AMP + Acetyl-CoA (R00236, EC 6.2.1.1). Catalysed by acetyl-CoA synthetase: ACSS1A, ACSS2, ACSS1B.
  Acetyl-CoA => Acetoacetyl-CoA. 2 Acetyl-CoA <=> CoA + Acetoacetyl-CoA (R00238, EC 2.3.1.9). Catalysed by acetyl-CoA C-acetyltransferase: ACAT2 (421587), ACAT1 (418968).
  Pyruvate => Oxaloacetate. ATP + Pyruvate + HCO3- <=> ADP + Orthophosphate + Oxaloacetate (R00344, EC 6.4.1.1). Catalysed by pyruvate carboxylase: PC (374263).
  Acetyl-CoA => Malonyl-CoA. ATP + Acetyl-CoA + HCO3- <=> ADP + Orthophosphate + Malonyl-CoA (R00742, EC 6.4.1.2). Catalysed by acetyl-CoA carboxylase / biotin carboxylase 2: ACACB (430557); acetyl-CoA carboxylase / biotin carboxylase 1: ACACA (396504).
  (R)-Lactate => Pyruvate. (R)-Lactate + 2 Ferricytochrome c <=> Pyruvate + 2 Ferrocytochrome c + 2 H+ (R00197, EC 1.1.2.4). Catalysed by D-lactate dehydrogenase (cytochrome): LDHD (415689).
  Phosphoenolpyruvate => Pyruvate. Nucleoside triphosphate + Pyruvate <=> NDP + Phosphoenolpyruvate (R02320, EC 2.7.1.40). Catalysed by pyruvate kinase: PKLR.
  Oxaloacetate <=> Phosphoenolpyruvate. GTP + Oxaloacetate <=> GDP + Phosphoenolpyruvate + CO2 (R00431, EC 4.1.1.32). Catalysed by phosphoenolpyruvate carboxykinase (GTP): PCK1 (396458), PCK2 (396457).
  Oxaloacetate <=> Phosphoenolpyruvate. ITP + Oxaloacetate <=> IDP + Phosphoenolpyruvate + CO2 (R00726, EC 4.1.1.32). Catalysed by phosphoenolpyruvate carboxykinase (GTP): PCK1, PCK2.
  (S)-Malate <=> Fumarate. (S)-Malate <=> Fumarate + H2O (R01082, EC 4.2.1.2). Catalysed by fumarate hydratase, class II: FH (420969).
  (S)-Lactate <=> Pyruvate. (S)-Lactate + NAD+ <=> Pyruvate + NADH + H+ (R00703, EC 1.1.1.27). Catalysed by L-lactate dehydrogenase: LDHA (396221), LDHB (373997).
  Ethanol <=> Acetaldehyde. Ethanol + NADP+ <=> Acetaldehyde + NADPH + H+ (R00746, EC 1.1.1.2). Catalysed by alcohol dehydrogenase (NADP+): AKR1A1 (424599).
  Acetaldehyde <=> Acetate. Acetaldehyde + NAD+ + H2O <=> Acetate + NADH + H+ (R00710, EC 1.2.1.3). Catalysed by aldehyde dehydrogenase (NAD+): ALDH3A2 (417615); aldehyde dehydrogenase family 9 member A1: ALDH9A1 (424405); aldehyde dehydrogenase family 7 member A1: ALDH7A1 (426812).
  Ethanol <=> Acetaldehyde. Ethanol + NAD+ <=> Acetaldehyde + NADH + H+ (R00754, EC 1.1.1.1). Catalysed by S-(hydroxymethyl)glutathione dehydrogenase / alcohol dehydrogenase: ADH4 (422705); alcohol dehydrogenase 1/7: ADH6 (395979), ADH1C (771920), ADH1L (100857280), 112529921.
  (R)-S-Lactoylglutathione => (R)-Lactate. (R)-S-Lactoylglutathione + H2O <=> Glutathione + (R)-Lactate (R01736, EC 3.1.2.6). Catalysed by hydroxyacylglutathione hydrolase: HAGH (416537).
  (R)-Lactaldehyde <=> Methylglyoxal. (R)-Lactaldehyde + NAD+ <=> Methylglyoxal + NADH + H+ (R02527, EC 1.1.1.79). Catalysed by glyoxylate/hydroxypyruvate reductase: GRHPR (426806).
  (R)-S-Lactoylglutathione <=> Methylglyoxal. (R)-S-Lactoylglutathione <=> Glutathione + Methylglyoxal (R02530, EC 4.4.1.5). Catalysed by lactoylglutathione lyase: GLO1 (421428).

## Other genes on the map
  PDHX (423154): pyruvate dehydrogenase protein X component, mitochondrial [K13997]

## Modules complete in this genome
  Pyruvate oxidation, pyruvate => acetyl-CoA (M00307)
